# ABC transporters - Campylobacter devanensis
KEGG pathway cdev02010
Organism: Campylobacter devanensis (Prokaryotes > Bacteria > Campylobacterota > Campylobacter)
Derived from the reference map by orthology, which does not show that the pathway is active here.
Class: Environmental Information Processing > Membrane transport

The ATP-binding cassette (ABC) transporters form one of the largest known protein families, and are widespread in bacteria, archaea, and eukaryotes. They couple ATP hydrolysis to active transport of a wide variety of substrates such as ions, sugars, lipids, sterols, peptides, proteins, and drugs. The structure of a prokaryotic ABC transporter usually consists of three components; typically two integral membrane proteins each having six transmembrane segments, two peripheral proteins that bind and hydrolyze ATP, and a periplasmic (or lipoprotein) substrate-binding protein. Many of the genes for the three components form operons as in fact observed in many bacterial and archaeal genomes. On the other hand, in a typical eukaryotic ABC transporter, the membrane spanning protein and the ATP-binding protein are fused, forming a multi-domain protein with the membrane-spanning domain (MSD) and the nucleotide-binding domain (NBD).

[Interactions and regulation (reference wiring, genes placed by orthology)]
Key: -> activation, -| inhibition, => induced expression, =| repressed expression, --- binding, -+- dissociation, ..> indirect effect, -/- lost interaction, ... state change.
Orthophosphate is linked to the complex of pstA + pstC + pstS (relation type not given)
Capsular polysaccharide is linked to the complex of kpsM + kpsT (relation type not given)
Fe3+ is linked to CIGN_1317 [afuB] (relation type not given)
Molybdate is linked to modA (relation type not given)
L-Cystine is linked to the complex of CIGN_0734 [tcyC] + CIGN_0735 [tcyB] + CIGN_0736 [tcyA] (relation type not given)
Lipoprotein is linked to lolC (relation type not given)
L-Arginine/L-Lysine/L-Histidine is linked to the complex of CIGN_0556 [artQ] + CIGN_0555 [artR] (relation type not given)
Lipopolysaccharide is linked to the complex of CIGN_0781 [lptB] + CIGN_0352 [lptG] + CIGN_0709 [lptF] (relation type not given)
L-Valine/L-Leucine/L-Isoleucine is linked to the complex of livF + livG + livH + livK (relation type not given)
D-Methionine is linked to the complex of metN + metI + metQ (relation type not given)
Phospholipid is linked to the complex of CIGN_1224 [mlaF] + CIGN_1225 [mlaE] + CIGN_0435 [mlaC] + CIGN_1223 [mlaD] (relation type not given)
Zinc cation is linked to the complex of znuC + znuB + znuA (relation type not given)
Cobalt ion is linked to the complex of cbiQ + cbiM + cbiO (relation type not given)
Nickel is linked to the complex of cbiQ + cbiM + cbiO + cbiK (relation type not given)

[Genes]
livG (CIGN_0526): branched-chain amino acid transport system ATP-binding protein [K01995]
livF (CIGN_0527): branched-chain amino acid transport system ATP-binding protein [K01996]
livH (CIGN_0524): branched-chain amino acid transport system permease protein [K01997]
livK (CIGN_1136): branched-chain amino acid transport system substrate-binding protein [K01999]
cbiO (CIGN_0056): cobalt/nickel transport system ATP-binding protein [K02006]
cbiM (CIGN_0059): cobalt/nickel transport system permease protein [K02007]
cbiQ (CIGN_0057): cobalt/nickel transport system permease protein [K02008]
CIGN_1317: iron(III) transport system permease protein [K02011]
modA (CIGN_0432): molybdate transport system substrate-binding protein [K02020]
pstC (CIGN_1431): phosphate transport system permease protein [K02037]
pstA (CIGN_1430): phosphate transport system permease protein [K02038]
pstS (CIGN_1432): phosphate transport system substrate-binding protein [K02040]
CIGN_1224: phospholipid/cholesterol/gamma-HCH transport system ATP-binding protein [K02065]
CIGN_1225: phospholipid/cholesterol/gamma-HCH transport system permease protein [K02066]
CIGN_1223: phospholipid/cholesterol/gamma-HCH transport system substrate-binding protein [K02067]
metN (CIGN_1092): D-methionine transport system ATP-binding protein [K02071]
metI (CIGN_1091): D-methionine transport system permease protein [K02072]
metQ (CIGN_1097): D-methionine transport system substrate-binding protein [K02073]
CIGN_0736: L-cystine transport system substrate-binding protein [K02424]
macB (CIGN_0716): macrolide transport system ATP-binding/permease protein [K05685; EC 7.6.2.-]
CIGN_0781: lipopolysaccharide export system ATP-binding protein [K06861; EC 7.5.2.5]
CIGN_0709: lipopolysaccharide export system permease protein [K07091]
CIGN_0435: phospholipid transport system substrate-binding protein [K07323]
kpsM (CIGN_0130): capsular polysaccharide transport system permease protein [K09688]
kpsT (CIGN_0131): capsular polysaccharide transport system ATP-binding protein [K09689; EC 7.6.2.12]
lolC (CIGN_0523): lipoprotein-releasing system permease protein [K09808]
ftsX (CIGN_0596): cell division transport system permease protein [K09811]
ftsE (CIGN_0595): cell division transport system ATP-binding protein [K09812]
znuA (CIGN_0267): zinc transport system substrate-binding protein [K09815]
znuB (CIGN_0269): zinc transport system permease protein [K09816]
znuC (CIGN_0268): zinc transport system ATP-binding protein [K09817; EC 7.2.2.20]
CIGN_0735: L-cystine transport system permease protein [K10009]
CIGN_0734: L-cystine transport system ATP-binding protein [K10010; EC 7.4.2.1]
cbiK (CIGN_0060): nickel transport protein [K10094]
msbA (CIGN_0744): lipid A export ATP-binding/permease protein [K11085; EC 7.5.2.6]
CIGN_0352: lipopolysaccharide export system permease protein [K11720]
CIGN_0556: arginine/lysine/histidine transport system permease protein [K17077]
CIGN_0555: arginine/lysine/histidine transport system ATP-binding protein [K23060; EC 7.4.2.1]
